A KEGG organism pathway
Organism: Quercus lobata (valley oak) (Eukaryotes > Plants > Eudicots > Beech family)
The steps and any description are KEGG's general ones. This genome's genes are matched to them by orthology.

Reaction sequence 1:
(1) Uracil <=> 5,6-Dihydrouracil. 5,6-Dihydrouracil + NADP+ <=> Uracil + NADPH + H+ (R00978, EC 1.3.1.2). Catalysed by dihydropyrimidine dehydrogenase (NADP+): PYD1 (115965329).
(2) 5,6-Dihydrouracil <=> 3-Ureidopropionate. 5,6-Dihydrouracil + H2O <=> 3-Ureidopropionate (R02269, EC 3.5.2.2). Catalysed by dihydropyrimidinase: 115981310, 115989690.
(3) 3-Ureidopropionate <=> beta-Alanine. 3-Ureidopropionate + H2O <=> beta-Alanine + CO2 + Ammonia (R00905, EC 3.5.1.6). Catalysed by beta-ureidopropionase: BETA-UP (115969398).
(4) New starting compound: Thymine => (R)-5,6-Dihydrothymine. (R)-5,6-Dihydrothymine + NADP+ <=> Thymine + NADPH + H+ (R01415, EC 1.3.1.2). Catalysed by dihydropyrimidine dehydrogenase (NADP+): PYD1.
(5) (R)-5,6-Dihydrothymine => (R)-3-Ureidoisobutyrate. (R)-5,6-Dihydrothymine + H2O <=> (R)-3-Ureidoisobutyrate (R03055, EC 3.5.2.2). Catalysed by dihydropyrimidinase: 115981310, 115989690.
(6) (R)-3-Ureidoisobutyrate => (R)-3-Amino-2-methylpropanoate. (R)-3-Ureidoisobutyrate + H2O <=> (R)-3-Amino-2-methylpropanoate + CO2 + Ammonia (R04666, EC 3.5.1.6). Catalysed by beta-ureidopropionase: BETA-UP.

Reaction sequence 2:
(1) Propanoyl-CoA <=> Propenoyl-CoA. Propanoyl-CoA + Oxygen <=> Propenoyl-CoA + Hydrogen peroxide (R12356, EC 1.3.3.6). Catalysed by acyl-CoA oxidase: ACX2 (115995050), ACX4 (115953806), 115971139.
(2) Propenoyl-CoA <=> 3-Hydroxypropionyl-CoA. 3-Hydroxypropionyl-CoA <=> Propenoyl-CoA + H2O (R03045, EC 4.2.1.17). Catalysed by enoyl-CoA hydratase: ECHIA (115993583).
(3) 3-Hydroxypropionyl-CoA <=> 3-Hydroxypropanoate. 3-Hydroxypropanoate + CoA <=> 3-Hydroxypropionyl-CoA + H2O (R03158, EC 3.1.2.4). Catalysed by 3-hydroxyisobutyryl-CoA hydrolase: 115976970, 115983273, 115984886, 115986561, 115986596, 115986597, 115988008, 115988139, 115988140, 115973193, 115957272, 115974847.
(4) 3-Hydroxypropanoate <=> 3-Oxopropanoate. 3-Hydroxypropanoate + NAD+ <=> 3-Oxopropanoate + NADH + H+ (R01608, EC 1.1.1.59). Catalysed by 3-hydroxyisobutyrate/3-hydroxypropionate dehydrogenase: 115991842.
(5) 3-Oxopropanoate => Acetyl-CoA. 3-Oxopropanoate + CoA + NAD+ <=> Acetyl-CoA + CO2 + NADH + H+ (R00705, EC 1.2.1.18, 1.2.1.27). Catalysed by malonate-semialdehyde dehydrogenase (acetylating) / methylmalonate-semialdehyde dehydrogenase: 115994140, 115967906, ALDH6B2 (115968639). Alternatively: 3-Oxopropanoate + CoA + NADP+ <=> Acetyl-CoA + CO2 + NADPH + H+ (R00706, EC 1.2.1.18). Catalysed by malonate-semialdehyde dehydrogenase (acetylating) / methylmalonate-semialdehyde dehydrogenase: 115994140, 115967906, ALDH6B2.

Further reactions:
* beta-Alanine => Pantothenate. ATP + (R)-Pantoate + beta-Alanine <=> AMP + Diphosphate + Pantothenate (R02473, EC 6.3.2.1). Catalysed by pantoate--beta-alanine ligase: PANC (115981600).
* L-Aspartate => beta-Alanine. L-Aspartate <=> beta-Alanine + CO2 (R00489, EC 4.1.1.15). Catalysed by glutamate decarboxylase: 115963209, 115979288, 115981637, 115976019.
* Malonyl-CoA => Acetyl-CoA. Malonyl-CoA <=> Acetyl-CoA + CO2 (R00233, EC 4.1.1.9). Catalysed by malonyl-CoA decarboxylase: 115988445.
* Spermine => Spermidine + 3-Aminopropanal. Spermine + Oxygen + H2O <=> Spermidine + 3-Aminopropanal + Hydrogen peroxide (R09076, EC 1.5.3.16, 1.5.3.17). Catalysed by spermine oxidase: PAO5 (115976114), 115991544; polyamine oxidase: PAO1 (115986977); polyamine oxidase: PAO4 (115976191), 115984102.
* 3-Aminopropanal => beta-Alanine. 3-Aminopropanal + NAD+ + H2O <=> beta-Alanine + NADH + H+ (R00904, EC 1.2.1.3). Catalysed by aldehyde dehydrogenase (NAD+): ALDH3H1 (115960009), 115976689, ALDH3F1 (115994983), 115963329, 115963473, 115979437, 115979478, 115982666, 115975559, 115975571, 115975597, 115975614; aldehyde dehydrogenase family 7 member A1: ALDH7B4 (115968409).
* Spermidine => 1,3-Diaminopropane + 4-Aminobutyraldehyde. Spermidine + Oxygen + H2O <=> 1,3-Diaminopropane + 4-Aminobutyraldehyde + Hydrogen peroxide (R01914, EC 1.5.3.14). Catalysed by polyamine oxidase: PAO1.
* 4-Aminobutyraldehyde => 4-Aminobutanoate. 4-Aminobutyraldehyde + NAD+ + H2O <=> 4-Aminobutanoate + NADH + H+ (R02549, EC 1.2.1.3). Catalysed by aldehyde dehydrogenase (NAD+): ALDH3H1, 115976689, ALDH3F1, 115963329, 115963473, 115979437, 115979478, 115982666, 115975559, 115975571, 115975597, 115975614; aldehyde dehydrogenase family 7 member A1: ALDH7B4.
* 1,3-Diaminopropane => 3-Aminopropanal. 1,3-Diaminopropane + Oxygen + H2O <=> 3-Aminopropanal + Ammonia + Hydrogen peroxide (R03139, EC 1.4.3.21). Catalysed by primary-amine oxidase: 115994061, 115994660, 115995290, 115963624, 115965651, 115965673, 115982480, 115950531, 115971212, 115993831.
* Spermidine => 3-Aminopropanal. Spermidine + Oxygen + H2O <=> Putrescine + 3-Aminopropanal + Hydrogen peroxide (R09077, EC 1.5.3.17). Catalysed by polyamine oxidase: PAO4, 115984102.

Compounds on the reference map, across all species:
Acetyl-CoA; L-Aspartate; Malonyl-CoA; beta-Alanine; Propanoyl-CoA; Uracil; L-Histidine; 3-Oxopropanoate; Spermidine; 4-Aminobutanoate; Malonate; Carnosine; 5,6-Dihydrouracil; 4-Aminobutyraldehyde; Spermine; Propynoate; Pantothenate; Propenoyl-CoA; 1,3-Diaminopropane; 3-Hydroxypropanoate; N-Acetyl-beta-alanine; beta-Alanyl-N(pi)-methyl-L-histidine; beta-Alanyl-CoA; 3-Ureidopropionate; D-4'-Phosphopantothenate; Quinolinate; beta-Alanyl-L-arginine; beta-Alanyl-L-lysine; 3-Aminopropanal; 3-Hydroxypropionyl-CoA; beta-Nitropropanoate; 3-Aminopropiononitrile

This pathway is beta-Alanine metabolism - Quercus lobata (valley oak).
KEGG pathway qlo00410
Class: Metabolism > Metabolism of other amino acids

Modules complete in this genome:
* Pyrimidine degradation, uracil => beta-alanine, thymine => 3-aminoisobutanoate (M00046)

Related pathways:
* Fatty acid biosynthesis; Pyrimidine metabolism; Alanine, aspartate and glutamate metabolism; Arginine and proline metabolism; Cyanoamino acid metabolism; Propanoate metabolism; Pantothenate and CoA biosynthesis
